# Nicotinate and nicotinamide metabolism - Rathayibacter toxicus WAC3373
KEGG pathway rtc00760
Organism: Rathayibacter toxicus WAC3373 (Prokaryotes > Bacteria > Actinomycetota > Rathayibacter)
Projected from a reference pathway through KEGG orthologs, so not all of it need apply to this organism.
Class: Metabolism > Metabolism of cofactors and vitamins

[Reactions]
  Nicotinate D-ribonucleotide <=> Deamino-NAD+. ATP + Nicotinate D-ribonucleotide <=> Diphosphate + Deamino-NAD+ (R03005, EC 2.7.7.18). Catalysed by nicotinate-nucleotide adenylyltransferase: APU90_00345.
  Deamino-NAD+ => NAD+. ATP + Deamino-NAD+ + Ammonia <=> AMP + Diphosphate + NAD+ (R00189, EC 6.3.1.5). Catalysed by NAD+ synthase: APU90_05980.
  Succinate semialdehyde => Succinate. Succinate semialdehyde + NAD+ + H2O <=> Succinate + NADH + H+ (R00713, EC 1.2.1.16). Catalysed by succinate-semialdehyde dehydrogenase / glutarate-semialdehyde dehydrogenase: APU90_07865.
  Succinate semialdehyde => Succinate. Succinate semialdehyde + NADP+ + H2O <=> Succinate + NADPH + H+ (R00714, EC 1.2.1.16, 1.2.1.79). Catalysed by succinate-semialdehyde dehydrogenase / glutarate-semialdehyde dehydrogenase: APU90_07865.
  Nicotinate D-ribonucleotide <=> Nicotinate. Nicotinate D-ribonucleotide + Diphosphate + ADP + Orthophosphate <=> Nicotinate + 5-Phospho-alpha-D-ribose 1-diphosphate + ATP + H2O + H+ (R01724, EC 6.3.4.21). Catalysed by nicotinate phosphoribosyltransferase: APU90_02480.
  Nicotinate D-ribonucleotide => Nicotinate D-ribonucleoside. Nicotinate D-ribonucleotide + H2O <=> Nicotinate D-ribonucleoside + Orthophosphate (R03346, EC 3.1.3.5). Catalysed by 5'-nucleotidase: APU90_06365; 5'-nucleotidase: APU90_06065.
  Nicotinate D-ribonucleoside <=> Nicotinate. Nicotinate D-ribonucleoside + Orthophosphate <=> Nicotinate + alpha-D-Ribose 1-phosphate + H+ (R02295, EC 2.4.2.1). Catalysed by purine-nucleoside phosphorylase: APU90_08120.
  Deamino-NAD+ => Nicotinate D-ribonucleotide. Deamino-NAD+ + H2O <=> AMP + Nicotinate D-ribonucleotide (R03004, EC 3.6.1.22). Catalysed by NAD+ diphosphatase: APU90_02550.
  Nicotinamide => Nicotinate. Nicotinamide + H2O <=> Nicotinate + Ammonia (R01268, EC 3.5.1.19). Catalysed by nicotinamidase/pyrazinamidase: APU90_07860.
  NAD+ => Nicotinamide D-ribonucleotide. NAD+ + H2O <=> AMP + Nicotinamide D-ribonucleotide (R00103, EC 3.6.1.22). Catalysed by NAD+ diphosphatase: APU90_02550.
  Nicotinamide D-ribonucleotide <=> NAD+. ATP + Nicotinamide D-ribonucleotide <=> Diphosphate + NAD+ (R00137, EC 2.7.7.18). Catalysed by nicotinate-nucleotide adenylyltransferase: APU90_00345.
  NAD+ => NADP+. ATP + NAD+ <=> ADP + NADP+ (R00104, EC 2.7.1.23). Catalysed by NAD+ kinase: APU90_01805.
  Nicotinamide D-ribonucleotide => Nicotinate D-ribonucleotide. Nicotinamide D-ribonucleotide + H2O <=> Nicotinate D-ribonucleotide + Ammonia (R02322, EC 3.5.1.42). Catalysed by nicotinamide-nucleotide amidase: APU90_02005.
  Nicotinamide D-ribonucleotide => Nicotinamide-beta-riboside. Nicotinamide D-ribonucleotide + H2O <=> Nicotinamide-beta-riboside + Orthophosphate (R02323, EC 3.1.3.5). Catalysed by 5'-nucleotidase: APU90_06365; 5'-nucleotidase: APU90_06065.
  Nicotinamide-beta-riboside <=> Nicotinamide. Nicotinamide-beta-riboside + Orthophosphate <=> Nicotinamide + alpha-D-Ribose 1-phosphate (R02294, EC 2.4.2.1). Catalysed by purine-nucleoside phosphorylase: APU90_08120.
